1-deoxy-D-xylulose 5-phosphate biosynthesis in Mucilaginibacter frigoritolerans

Class: Metabolic intermediate biosynthesis. Proteins placed by automatic annotation (unreviewed entries).

Sub-pathway: 1-deoxy-D-xylulose 5-phosphate from D-glyceraldehyde 3-phosphate and pyruvate
Step 1 of 1: 1-deoxy-D-xylulose-5-phosphate synthase (EC 2.2.1.7). Genes: dxs (JN11_02280, A0A562U206)
  D-glyceraldehyde 3-phosphate + pyruvate + H(+) = 1-deoxy-D-xylulose 5-phosphate + CO2 [RHEA:12605]
